Organism: Nelumbo nucifera
Source: SacredlotusCyc enzyme list, placed on PMN pathways by enzyme name (computationally predicted pathway/genome database)

Reactions in order:
1. a 5,10-methylenetetrahydrofolate + 3-methyl-2-oxobutanoate + H2O => 2-dehydropantoate + a tetrahydrofolate (EC 2.1.2.11)
   enzyme: 3-methyl-2-oxobutanoate hydroxymethyltransferase, encoded by LOC104600231, LOC104590826
2. 2-dehydropantoate + NADPH + H+ => (R)-pantoate + NADP+ (EC 1.1.1.169)
   no enzyme is linked to this step in the database
3. β-alanine + (R)-pantoate + ATP => H+ + (R)-pantothenate + diphosphate + AMP (EC 6.3.2.1)
   enzyme: pantothenate synthetase, encoded by LOC104602169
4. (R)-pantothenate + ATP => H+ + (R)-4'-phosphopantothenate + ADP (EC 2.7.1.33)
   enzyme: pantothenate kinase, encoded by LOC104587232, LOC104612441

Genes (5): LOC104600231, LOC104590826, LOC104602169, LOC104587232, LOC104612441

The pathway described above is: phosphopantothenate biosynthesis I

Identifier: PANTO-PWY
Synonyms: vitamin B5 biosynthesis
Pathway class: Phosphopantothenate Biosynthesis
Linked pathways: β-alanine -> β Alanine Biosynthesis; (R)-4'-phosphopantothenate -> coenzyme A biosynthesis I (prokaryotic); L-valine -> L-valine biosynthesis; (R)-4'-phosphopantothenate -> coenzyme A biosynthesis I (prokaryotic); 3-methyl-2-oxobutanoate -> L-valine biosynthesis
Evidence in the reference record: experimental

Summary (from the reference record of this pathway):
Pantothenate (vitamin B5) is the universal precursor for the synthesis of the 4'-phosphopantetheine moiety of coenzyme A and acyl carrier protein. Only plants and microorganisms can synthesize pantothenate de novo. In contrast to the bacterial biosynthesis of pantothenate (phosphopantothenate biosynthesis I), plant pathways for pantothenate formation are incomplete. Feeding studies in Pisum sativum leaf discs support the existence of a similar biosynthesis pathway of pantothenate via pantoate: when fed with [14C]valine, the radiolabel was incorporated into α-oxoisovalerate, oxopantoate and pantoate. A number of enzymes involved in pantothenate biosynthesis have recently been studied in Arabidopsis through complementation experiments using E.coli pantothenate biosynthetic mutants [PMID 14675432]. The origin of plant β-alanine is uncertain but appears to be different from that of bacteria which synthesize it from L-aspartate. Instead plants seem to produce β-alanine from a variety of other sources, like polyamines, uracil and propionate (see β-alanine biosynthesis II).
